Organism: Brevundimonas naejangsanensis. Proteins placed by automatic annotation (unreviewed entries).

Sub-pathway: L-glutamate from L-proline
Step 2 of 2: L-glutamate gamma-semialdehyde dehydrogenase (EC 1.2.1.88); proline dehydrogenase (EC 1.5.5.2). Genes: DA69_13920 (A0A172YA71), putA (D8I30_03135, A0A494RIK0)
  L-glutamate 5-semialdehyde + NAD(+) + H2O = L-glutamate + NADH + 2 H(+) [RHEA:30235]
  L-proline + a quinone = (S)-1-pyrroline-5-carboxylate + a quinol + H(+) [RHEA:23784]

Pathway: L-proline degradation into L-glutamate (amino-acid degradation) in Brevundimonas naejangsanensis.
